Mannose type O-glycan biosynthesis - Planctopirus limnophila
KEGG pathway plm00515
Organism: Planctopirus limnophila (Prokaryotes > Bacteria > Planctomycetota > Planctopirus)
Derived from the reference map by orthology, which does not show that the pathway is active here.
Class: Metabolism > Glycan biosynthesis and metabolism

Biosynthesis of mammalian O-mannosyl glycans is initiated by the transfer of mannose from mannose-P-Dol to serine or threonine residue, followed by extensions with N-acetylglucosamine (GlcNAc) and galactose (Gal) to generate core M1, M2 and M3 glycans. Core M1 and M2 glycans can then be further attached by fucose residues, sialic acid terminals and sulfatded glucuroinc acid terminals. Core M3 glycan is involved in the synthesis of alpha-dystroglycan, a heavily glycosylated protein found in muscle and brain tissues. Core M3 glycan contains a tandem repeat of ribitol 5-phosphate (Rbo5P) and -alpha3-GlcA-beta3-Xyl- repeating structures. Defects of genes encoding core glycans and modified core M3 glycans are associated with various congenital diseases, such as muscular dystrophies caused by reduced O-mannosylation of alpha-dystroglycan in skeletal muscles.

Reactions
Dolichyl phosphate D-mannose + [Protein]-L-serine => (Man)1 (Ser/Thr)1. Dolichyl phosphate D-mannose + [Protein]-L-serine <=> Dolichyl phosphate + G13027 (R07620, EC 2.4.1.109). Catalysed by dolichyl-phosphate-mannose-protein mannosyltransferase: Plim_3397.
